Propanoate degradation in Klugiella xanthotipulae

Class: Organic acid metabolism. Proteins placed by automatic annotation (unreviewed entries).

Member: aconitate hydratase (EC 4.2.1.3). Genes: FB466_2111 (A0A543HS81)
  citrate = D-threo-isocitrate [RHEA:10336]
Member: methylisocitrate lyase (EC 4.1.3.30). Genes: FB466_0344 (A0A543I4Y5)
  (2S,3R)-3-hydroxybutane-1,2,3-tricarboxylate = pyruvate + succinate [RHEA:16809]
Member: 3-isopropylmalate dehydratase (EC 4.2.1.33). Genes: leuC (FB466_1966, A0A543HS06)
  (2R,3S)-3-isopropylmalate = (2S)-2-isopropylmalate [RHEA:32287]
